A KEGG organism pathway
Organism: Fontisubflavum oceani (Prokaryotes > Bacteria > Alphaproteobacteria > Fontisubflavum)
Derived from the reference map by orthology, which does not show that the pathway is active here.

[Reactions]
- L-Selenocysteine => L-Alanine + Hydrogen selenide. L-Selenocysteine + Reduced acceptor <=> Hydrogen selenide + L-Alanine + Acceptor (R03599, EC 4.4.1.16). Catalysed by cysteine desulfurase / selenocysteine lyase: QTA57_13195.
- Selenate => Adenylyl selenate. ATP + Selenate <=> Diphosphate + Adenylyl selenate (R04929, EC 2.7.7.4). Catalysed by sulfate adenylyltransferase: QTA57_09265.
- L-Selenocysteine => L-Selenocystathionine. O-Phosphorylhomoserine + L-Selenocysteine <=> L-Selenocystathionine + Orthophosphate (R04944, EC 2.5.1.48). Catalysed by cystathionine gamma-synthase: QTA57_13575.
- L-Selenocystathionine => Selenohomocysteine. L-Selenocystathionine + H2O <=> Selenohomocysteine + Ammonia + Pyruvate (R04941, EC 4.4.1.13). Catalysed by cysteine-S-conjugate beta-lyase: QTA57_06930.
- Selenohomocysteine => L-Selenomethionine. Selenohomocysteine + 5-Methyltetrahydropteroyltri-L-glutamate <=> L-Selenomethionine + Tetrahydropteroyltri-L-glutamate (R09365, EC 2.1.1.13, 2.1.1.14). Catalysed by 5-methyltetrahydrofolate--homocysteine methyltransferase: QTA57_13025, bmt (QTA57_15460); 5-methyltetrahydropteroyltriglutamate--homocysteine methyltransferase: QTA57_10765.
- L-Selenomethionine => Selenomethionyl-tRNA(Met). ATP + L-Selenomethionine + tRNA(Met) <=> AMP + Diphosphate + Selenomethionyl-tRNA(Met) (R04773, EC 6.1.1.10). Catalysed by methionyl-tRNA synthetase: metG (QTA57_09905).
- L-Selenocysteine => L-Selenocystathionine. O-Succinyl-L-homoserine + L-Selenocysteine <=> L-Selenocystathionine + Succinate (R04946, EC 2.5.1.48). Catalysed by cystathionine gamma-synthase: QTA57_13575.
- Selenite => Hydrogen selenide. Hydrogen selenide + 3 NADP+ + 3 H2O <=> Selenite + 3 NADPH + 5 H+ (R03596, EC 1.8.1.9). Catalysed by thioredoxin reductase (NADPH): QTA57_08440, trxB (QTA57_09270).
- Methylselenic acid => Methaneselenol. 2 NADPH + 2 H+ + Methylselenic acid <=> 2 NADP+ + 2 H2O + Methaneselenol (R09372, EC 1.8.1.9). Catalysed by thioredoxin reductase (NADPH): QTA57_08440, trxB.

The pathway described above: Selenocompound metabolism - Fontisubflavum oceani
KEGG pathway rhoc00450
Class: Metabolism > Metabolism of other amino acids
